A KEGG organism pathway
Organism: Streptomyces venezuelae (Prokaryotes > Bacteria > Actinomycetota > Streptomyces)
The steps and any description are KEGG's general ones. This genome's genes are matched to them by orthology.

[Reaction sequence 1]
(1) 3-Phospho-D-glycerate => 3-Phosphonooxypyruvate. 3-Phospho-D-glycerate + NAD+ <=> 3-Phosphonooxypyruvate + NADH + H+ (R01513, EC 1.1.1.95). Catalysed by D-3-phosphoglycerate dehydrogenase / 2-oxoglutarate reductase: SVEN_5191.
(2) 3-Phosphonooxypyruvate => O-Phospho-L-serine. O-Phospho-L-serine + 2-Oxoglutarate <=> 3-Phosphonooxypyruvate + L-Glutamate (R04173, EC 2.6.1.52). Catalysed by phosphoserine aminotransferase: SVEN_4162.
(3) O-Phospho-L-serine => L-Serine. O-Phospho-L-serine + H2O <=> L-Serine + Orthophosphate (R00582, EC 3.1.3.3). Catalysed by phosphoserine phosphatase: SVEN_1442, SVEN_3695.

[Reaction sequence 2]
(1) 5-Amino-6-(1-D-ribitylamino)uracil => 5-Amino-5-(4-hydroxybenzyl)-6-(D-ribitylimino)-5,6-dihydrouracil. 5-Amino-6-(1-D-ribitylamino)uracil + L-Tyrosine + S-Adenosyl-L-methionine <=> 5-Amino-5-(4-hydroxybenzyl)-6-(D-ribitylimino)-5,6-dihydrouracil + Iminoglycine + L-Methionine + 5'-Deoxyadenosine (R12161, EC 2.5.1.147). Catalysed by FO synthase: SVEN_3084.
(2) 5-Amino-5-(4-hydroxybenzyl)-6-(D-ribitylimino)-5,6-dihydrouracil => 7,8-Didemethyl-8-hydroxy-5-deazariboflavin. 5-Amino-5-(4-hydroxybenzyl)-6-(D-ribitylimino)-5,6-dihydrouracil + S-Adenosyl-L-methionine <=> 7,8-Didemethyl-8-hydroxy-5-deazariboflavin + Ammonia + L-Methionine + 5'-Deoxyadenosine (R12162, EC 4.3.1.32). Catalysed by FO synthase: SVEN_3084.
(3) New starting compound: (2S)-2-Phospholactate => (2S)-Lactyl-2-diphospho-5'-guanosine. (2S)-2-Phospholactate + GTP <=> (2S)-Lactyl-2-diphospho-5'-guanosine + Diphosphate (R09397, EC 2.7.7.68). Catalysed by 2-phospho-L-lactate/phosphoenolpyruvate guanylyltransferase: SVEN_5249.
(4) (2S)-Lactyl-2-diphospho-5'-guanosine + 7,8-Didemethyl-8-hydroxy-5-deazariboflavin => Coenzyme F420-0. 7,8-Didemethyl-8-hydroxy-5-deazariboflavin + (2S)-Lactyl-2-diphospho-5'-guanosine <=> Coenzyme F420-0 + GMP (R09398, EC 2.7.8.28). Catalysed by LPPG:FO 2-phospho-L-lactate transferase: SVEN_2778.
(5) Coenzyme F420-0 => Coenzyme F420-1. Coenzyme F420-0 + GTP + L-Glutamate <=> Coenzyme F420-1 + GDP + Orthophosphate (R09399, EC 6.3.2.31). Catalysed by dehydro coenzyme F420 reductase / coenzyme F420-0:L-glutamate ligase / coenzyme F420-1:gamma-L-glutamate ligase: SVEN_2779.
(6) Coenzyme F420-1 => Coenzyme F420. Coenzyme F420-1 + GTP + L-Glutamate <=> Coenzyme F420 + GDP + Orthophosphate (R09400, EC 6.3.2.34). Catalysed by dehydro coenzyme F420 reductase / coenzyme F420-0:L-glutamate ligase / coenzyme F420-1:gamma-L-glutamate ligase: SVEN_2779.

[Reaction sequence 3 (genes listed for only part of it)]
(1) D-Ribulose 5-phosphate + Formaldehyde => D-arabino-Hex-3-ulose 6-phosphate. Reaction R05338. No gene is listed for this step.
(2) D-arabino-Hex-3-ulose 6-phosphate => D-Fructose 6-phosphate. Reaction R05339. No gene is listed for this step.
(3) D-Fructose 6-phosphate => D-Fructose 1,6-bisphosphate. ATP + D-Fructose 6-phosphate <=> ADP + D-Fructose 1,6-bisphosphate (R00756, EC 2.7.1.11). Catalysed by ATP-dependent phosphofructokinase / diphosphate-dependent phosphofructokinase: SVEN_0823, SVEN_5078.
(4) D-Fructose 1,6-bisphosphate <=> D-Glyceraldehyde 3-phosphate. D-Fructose 1,6-bisphosphate <=> Glycerone phosphate + D-Glyceraldehyde 3-phosphate (R01068, EC 4.1.2.13). Catalysed by fructose-bisphosphate aldolase, class II: SVEN_3414, SVEN_7329.

[Further reactions]
* Glycine => L-Serine. 5,10-Methylenetetrahydrofolate + Glycine + H2O <=> Tetrahydrofolate + L-Serine (R00945, EC 2.1.2.1). Catalysed by glycine hydroxymethyltransferase: SVEN_4511, SVEN_5016, SVEN_5144.
* 2-Phospho-D-glycerate <=> Phosphoenolpyruvate. 2-Phospho-D-glycerate <=> Phosphoenolpyruvate + H2O (R00658, EC 4.2.1.11). Catalysed by enolase 1/2/3: SVEN_2899, SVEN_6040.
* Phosphoenolpyruvate => Oxaloacetate. Orthophosphate + Oxaloacetate <=> H2O + Phosphoenolpyruvate + CO2 (R00345, EC 4.1.1.31). Catalysed by phosphoenolpyruvate carboxylase: SVEN_2951.
* Oxaloacetate => (S)-Malate. (S)-Malate + NAD+ <=> Oxaloacetate + NADH + H+ (R00342, EC 1.1.1.37). Catalysed by malate dehydrogenase: SVEN_4498.
* Acetate <=> Acetyl phosphate. ATP + Acetate <=> ADP + Acetyl phosphate (R00315, EC 2.7.2.1). Catalysed by acetate kinase: SVEN_5076.
* Acetyl phosphate <=> Acetyl-CoA. Acetyl-CoA + Orthophosphate <=> CoA + Acetyl phosphate (R00230, EC 2.3.1.8). Catalysed by phosphate acetyltransferase: SVEN_5077.
* (2R)-O-Phospho-3-sulfolactate => (2R)-3-Sulfolactate. (2R)-O-Phospho-3-sulfolactate + H2O <=> (2R)-3-Sulfolactate + Orthophosphate (R05789, EC 3.1.3.71). Catalysed by 2-phosphosulfolactate phosphatase: SVEN_2502, SVEN_6425.
* (2R)-3-Sulfolactate => 3-Sulfopyruvate. (2R)-3-Sulfolactate + NAD+ <=> 3-Sulfopyruvate + NADH + H+ (R07136, EC 1.1.1.37). Catalysed by malate dehydrogenase: SVEN_4498.
* D-Fructose 1,6-bisphosphate => D-Fructose 6-phosphate. D-Fructose 1,6-bisphosphate + H2O <=> D-Fructose 6-phosphate + Orthophosphate (R00762, EC 3.1.3.11). Catalysed by fructose-1,6-bisphosphatase II: SVEN_4716.
* L-Serine => 5,10-Methylenetetrahydromethanopterin. L-Serine + 5,6,7,8-Tetrahydromethanopterin <=> 5,10-Methylenetetrahydromethanopterin + Glycine + H2O (R09099, EC 2.1.2.1). Catalysed by glycine hydroxymethyltransferase: SVEN_4511, SVEN_5016, SVEN_5144.
* 2-Phospho-D-glycerate <=> 3-Phospho-D-glycerate (R01518, EC 5.4.2.11). Catalysed by 2,3-bisphosphoglycerate-dependent phosphoglycerate mutase: SVEN_3958.
* Phosphoenolpyruvate => Enolpyruvoyl-2-diphospho-5'-guanosine. Phosphoenolpyruvate + GTP <=> Enolpyruvoyl-2-diphospho-5'-guanosine + Diphosphate (R12646, EC 2.7.7.105). Catalysed by 2-phospho-L-lactate/phosphoenolpyruvate guanylyltransferase: SVEN_5249.
* Enolpyruvoyl-2-diphospho-5'-guanosine + 7,8-Didemethyl-8-hydroxy-5-deazariboflavin => Dehydro coenzyme F420-0. Enolpyruvoyl-2-diphospho-5'-guanosine + 7,8-Didemethyl-8-hydroxy-5-deazariboflavin <=> GMP + Dehydro coenzyme F420-0 (R12648, EC 2.7.8.28). Catalysed by LPPG:FO 2-phospho-L-lactate transferase: SVEN_2778.
* Dehydro coenzyme F420-0 => Coenzyme F420-0. Coenzyme F420-0 + FMN <=> Dehydro coenzyme F420-0 + Reduced FMN (R12720, EC 1.3.8.17). Catalysed by dehydro coenzyme F420 reductase / coenzyme F420-0:L-glutamate ligase / coenzyme F420-1:gamma-L-glutamate ligase: SVEN_2779.
* S-(Hydroxymethyl)glutathione => S-Formylglutathione. S-(Hydroxymethyl)glutathione + NAD+ <=> S-Formylglutathione + NADH + H+ (R06983, EC 1.1.1.284). Catalysed by S-(hydroxymethyl)glutathione dehydrogenase / alcohol dehydrogenase: SVEN_1321, SVEN_2000, SVEN_6776.

[Other genes on the map]
* SVEN_3333: acetyl-coenzyme
* SVEN_6013: acetyl-coenzyme
* SVEN_6077: acetyl-coenzyme

Name of this pathway: Methane metabolism - Streptomyces venezuelae
KEGG pathway sve00680
Class: Metabolism > Energy metabolism

[Modules complete in this genome]
* Serine biosynthesis, glycerate-3P => serine (M00020)
